Pathway: Acarbose and validamycin biosynthesis - Emticicia oligotrophica
KEGG pathway eol00525
Organism: Emticicia oligotrophica (Prokaryotes > Bacteria > Bacteroidota > Emticicia)
Derived from the reference map by orthology, which does not show that the pathway is active here.
Only part of this genome's gene assignments is listed here.
Class: Metabolism > Biosynthesis of other secondary metabolites

Reactions
D-Glucose 1-phosphate => dTDP-glucose. dTTP + D-Glucose 1-phosphate <=> Diphosphate + dTDP-glucose (R02328, EC 2.7.7.24). Catalysed by glucose-1-phosphate thymidylyltransferase: Emtol_1779, Emtol_3368.
dTDP-glucose => dTDP-4-oxo-6-deoxy-D-glucose. dTDP-glucose <=> dTDP-4-oxo-6-deoxy-D-glucose + H2O (R06513, EC 4.2.1.46). Catalysed by dTDP-glucose 4,6-dehydratase: Emtol_0609, Emtol_1005.
